One subsystem of AGORA2 Corynebacterium ammoniagenes DSM 20306, a genome-scale metabolic model of Corynebacterium ammoniagenes DSM 20306, version 2.01: 10 reactions and 13 genes.

1. Carbamoyl-Phosphate Synthase (Glutamine-Hydrolysing), EC 6.3.5.5
   2 ATP + L-glutamine + H2O + Bicarbonate => 2 ADP + Carbamoyl phosphate + L-glutamate + 2 H+ + phosphate  (cytosol)
   Genes: 649754.3.457_1.peg or 649754.3.458_4.peg
   Rhea 18636; KEGG R00575; MetaNetX MNXR96485

2. aspartate carbamoyltransferase, EC 2.1.3.2
   L-aspartate + Carbamoyl phosphate => N-Carbamoyl-L-aspartate + H+ + phosphate  (cytosol)
   Genes: 649754.3.460_5.peg
   Rhea 20016; KEGG R01397; MetaNetX MNXR96080

3. Dihydroorotase, EC 3.5.2.3
   (S)-dihydroorotate + H2O <=> N-Carbamoyl-L-aspartate + H+  (cytosol)
   Genes: 649754.3.459_6.peg
   Rhea 24299; KEGG R01993; MetaNetX MNXR97428

4. dihydoorotic acid dehydrogenase (quinone8), EC 1.3.5.2
   (S)-dihydroorotate + Ubiquinone-8 => Orotate + Ubiquinol-8  (cytosol)
   Genes: 649754.3.387_7.peg
   MetaNetX MNXR68704

5. Orotidine-5-phosphate pyrophosphate phosphoribosyltransferase, EC 2.4.2.10
   Orotate + 5-Phospho-alpha-D-ribose 1-diphosphate => Orotidine 5-phosphate + Diphosphate  (cytosol)
   Genes: 649754.3.1447_13.peg
   MetaNetX MNXR69599

6. Orotidine-5-Phosphate Decarboxylase, EC 4.1.1.23
   H+ + Orotidine 5-phosphate => CO2 + UMP  (cytosol)
   Genes: 649754.3.456_14.peg
   Rhea 11599; KEGG R00965; MetaNetX MNXR102190

7. dihydroorotic acid (menaquinone-8), EC 1.3.5.2
   (S)-dihydroorotate + Menaquinone 8 => Menaquinol 8 + Orotate  (cytosol)
   Genes: 649754.3.387_7.peg
   MetaNetX MNXR26702

8. Fumarate dependent DHORD, EC 1.3.98.1
   (S)-dihydroorotate + Fumarate => Orotate + Succinate  (cytosol)
   Genes: 649754.3.peg.387

9. thymidine kinase GTPThymidine, EC 2.7.1.21
   GTP + Thymidine => dTMP + GDP + H+  (cytosol)

10. yUMP synthetase, EC 4.2.1.70
   alpha-D-Ribose 5-phosphate + uracil <=> H2O + Pseudouridine 5-phosphate  (cytosol)
   Genes: (g.2775.peg.992 and g.2775.peg.617) or unknown genes and g.2775.peg.380 and g.2775.peg.2064 and g.2775.peg.1552 and unknown gene)
   MetaNetX MNXR70083

Genes: 649754.3.460_5.peg, 649754.3.457_1.peg, 649754.3.458_4.peg, 649754.3.387_7.peg, 649754.3.peg.387, 649754.3.459_6.peg, 649754.3.456_14.peg, 649754.3.1447_13.peg, g.2775.peg.992, g.2775.peg.617, g.2775.peg.380, g.2775.peg.2064, g.2775.peg.1552

Subsystem: Pyrimidine synthesis